Organism: Ciceribacter lividus. Proteins placed by automatic annotation (unreviewed entries).

Sub-pathway: 7,8-dihydrofolate from 2-amino-4-hydroxy-6-hydroxymethyl-7,8-dihydropteridine diphosphate and 4-aminobenzoate
Step 1 of 2: dihydropteroate synthase (EC 2.5.1.15). Genes: DFR48_101540 (A0A6I7HUM7)
  (7,8-dihydropterin-6-yl)methyl diphosphate + 4-aminobenzoate = 7,8-dihydropteroate + diphosphate [RHEA:19949]
Step 2 of 2: tetrahydrofolate synthase (EC 6.3.2.17). Genes: DFR48_11452 (A0A6I7HIJ8)
  (6S)-5,6,7,8-tetrahydrofolyl-(gamma-L-Glu)(n) + L-glutamate + ATP = (6S)-5,6,7,8-tetrahydrofolyl-(gamma-L-Glu)(n+1) + ADP + phosphate + H(+) [RHEA:10580]

Sub-pathway: 5,6,7,8-tetrahydrofolate from 7,8-dihydrofolate
Step 1 of 1: dihydrofolate reductase (EC 1.5.1.3). Genes: DFR48_101428 (A0A6I7HUC3)
  (6S)-5,6,7,8-tetrahydrofolate + NADP(+) = 7,8-dihydrofolate + NADPH + H(+) [RHEA:15009]

Not placed at a step:
Other members. Genes: DFR48_101541 (A0A6I7HRZ3)

Pathway: tetrahydrofolate biosynthesis (cofactor biosynthesis) in Ciceribacter lividus.
